Pathway: Cysteine and methionine metabolism - Burkholderia stagnalis
KEGG pathway bstg00270
Organism: Burkholderia stagnalis (Prokaryotes > Bacteria > Betaproteobacteria > Burkholderia)
Projected from a reference pathway through KEGG orthologs, so not all of it need apply to this organism.
Class: Metabolism > Amino acid metabolism

## Cysteine biosynthesis, serine => cysteine (module M00021, complete in this genome)
(1) L-Serine <=> O-Acetyl-L-serine. L-Serine + Acetyl-CoA <=> O-Acetyl-L-serine + CoA (R00586, EC 2.3.1.30). Catalysed by serine O-acetyltransferase: WT74_10890, WT74_20565, WT74_21805.
(2) O-Acetyl-L-serine + Hydrogen sulfide => L-Cysteine. O-Acetyl-L-serine + Hydrogen sulfide <=> L-Cysteine + Acetate (R00897, EC 2.5.1.47). Catalysed by cysteine synthase: WT74_09030, WT74_21570.

## Methionine biosynthesis, aspartate => homoserine => methionine (module M00017, partly present)
(1) L-Aspartate => 4-Phospho-L-aspartate. ATP + L-Aspartate <=> ADP + 4-Phospho-L-aspartate (R00480, EC 2.7.2.4). Catalysed by aspartate kinase: WT74_10845.
(2) 4-Phospho-L-aspartate => L-Aspartate 4-semialdehyde. L-Aspartate 4-semialdehyde + Orthophosphate + NADP+ <=> 4-Phospho-L-aspartate + NADPH + H+ (R02291, EC 1.2.1.11). Catalysed by aspartate-semialdehyde dehydrogenase: WT74_24210.
(3) L-Aspartate 4-semialdehyde <=> L-Homoserine. L-Homoserine + NAD+ <=> L-Aspartate 4-semialdehyde + NADH + H+ (R01773, EC 1.1.1.3). Catalysed by homoserine dehydrogenase: WT74_09705, WT74_26805. Alternatively: L-Homoserine + NADP+ <=> L-Aspartate 4-semialdehyde + NADPH + H+ (R01775, EC 1.1.1.3). Catalysed by homoserine dehydrogenase: WT74_09705, WT74_26805.
(4) L-Homoserine <=> O-Succinyl-L-homoserine. Succinyl-CoA + L-Homoserine <=> CoA + O-Succinyl-L-homoserine (R01777, EC 2.3.1.46). Catalysed by homoserine O-acetyltransferase/O-succinyltransferase: metX (WT74_16335).
(5) O-Succinyl-L-homoserine => L-Cystathionine. Reaction R03260. No gene is listed for this step.
(6) From the product of step 3: L-Homoserine => O-Phospho-L-homoserine. Reaction R01771. No gene is listed for this step.
(7) O-Phospho-L-homoserine => L-Cystathionine. Reaction R13363. No gene is listed for this step.
(8) L-Cystathionine => L-Homocysteine. L-Cystathionine + H2O <=> L-Homocysteine + Ammonia + Pyruvate (R01286, EC 4.4.1.13). Catalysed by cysteine-S-conjugate beta-lyase: WT74_09345.
(9) L-Homocysteine => L-Methionine. 5-Methyltetrahydrofolate + L-Homocysteine <=> Tetrahydrofolate + L-Methionine (R00946, EC 2.1.1.13). Catalysed by 5-methyltetrahydrofolate--homocysteine methyltransferase: WT74_15430, WT74_15435. Alternatively: 5-Methyltetrahydropteroyltri-L-glutamate + L-Homocysteine <=> Tetrahydropteroyltri-L-glutamate + L-Methionine (R04405, EC 2.1.1.14). Catalysed by 5-methyltetrahydropteroyltriglutamate--homocysteine methyltransferase: WT74_30615.

## Methionine degradation (module M00035, partly present)
(1) L-Methionine => S-Adenosyl-L-methionine. Orthophosphate + Diphosphate + S-Adenosyl-L-methionine <=> ATP + L-Methionine + H2O (R00177, EC 2.5.1.6). Catalysed by S-adenosylmethionine synthetase: WT74_16235.
(2) S-Adenosyl-L-methionine => S-Adenosyl-L-homocysteine. Reaction R04858. No gene is listed for this step.
(3) S-Adenosyl-L-homocysteine => L-Homocysteine. S-Adenosyl-L-homocysteine + H2O <=> Adenosine + L-Homocysteine (R00192, EC 3.13.2.1). Catalysed by adenosylhomocysteinase: WT74_01280.
(4) L-Serine + L-Homocysteine => L-Cystathionine. Reaction R01290. No gene is listed for this step.

## Further reactions
  S-Adenosyl-L-methionine => S-Adenosylmethioninamine. S-Adenosyl-L-methionine + H+ <=> S-Adenosylmethioninamine + CO2 (R00178, EC 4.1.1.50). Catalysed by S-adenosylmethionine decarboxylase: WT74_17760, WT74_29590.
  S-Adenosylmethioninamine => 5'-Methylthioadenosine. S-Adenosylmethioninamine + Putrescine <=> 5'-Methylthioadenosine + Spermidine (R01920, EC 2.5.1.16). Catalysed by spermidine synthase: WT74_03130, WT74_18465, WT74_29610.
  5'-Methylthioadenosine => 5-Methylthio-D-ribose. 5'-Methylthioadenosine + H2O <=> Adenine + 5-Methylthio-D-ribose (R01401, EC 3.2.2.9). Catalysed by adenosylhomocysteine nucleosidase: WT74_07280.
  5'-Methylthioadenosine => S-Methyl-5-thio-D-ribose 1-phosphate. 5'-Methylthioadenosine + Orthophosphate <=> Adenine + S-Methyl-5-thio-D-ribose 1-phosphate (R01402, EC 2.4.2.28). Catalysed by purine-nucleoside/S-methyl-5'-thioadenosine phosphorylase / adenosine deaminase: WT74_09400.
  4-Methylthio-2-oxobutanoic acid => L-Methionine. 4-Methylthio-2-oxobutanoic acid + L-Glutamate <=> L-Methionine + 2-Oxoglutarate (R07396, EC 2.6.1.57). Catalysed by aromatic-amino-acid transaminase: WT74_11305, WT74_11675, WT74_26145.
  S-Adenosyl-L-homocysteine => S-Ribosyl-L-homocysteine. S-Adenosyl-L-homocysteine + H2O <=> S-Ribosyl-L-homocysteine + Adenine (R00194, EC 3.2.2.9). Catalysed by adenosylhomocysteine nucleosidase: WT74_07280.
  L-Methionine => Methanethiol. L-Methionine + H2O <=> Methanethiol + Ammonia + 2-Oxobutanoate (R00654, EC 4.4.1.11). Catalysed by methionine-gamma-lyase: WT74_06185.
  Methanethiol => L-Methionine. O-Acetyl-L-homoserine + Methanethiol <=> L-Methionine + Acetate (R00651, EC 2.5.1.49). Catalysed by O-acetylhomoserine (thiol)-lyase: WT74_22430.
  S-Adenosyl-L-methionine => N-Acyl-L-homoserine lactone + 5'-Methylthioadenosine. Acyl-[acyl-carrier protein] + S-Adenosyl-L-methionine <=> Acyl-carrier protein + 5'-Methylthioadenosine + N-Acyl-L-homoserine lactone (R08940, EC 2.3.1.184). Catalysed by acyl homoserine lactone synthase: WT74_20005, WT74_28710.
  L-Homoserine => O-Acetyl-L-homoserine. Acetyl-CoA + L-Homoserine <=> CoA + O-Acetyl-L-homoserine (R01776, EC 2.3.1.31). Catalysed by homoserine O-acetyltransferase/O-succinyltransferase: metX.
  O-Acetyl-L-homoserine => L-Homocysteine. O-Acetyl-L-homoserine + Hydrogen sulfide <=> L-Homocysteine + Acetate (R01287, EC 2.5.1.49). Catalysed by O-acetylhomoserine (thiol)-lyase: WT74_22430.
  O-Acetyl-L-homoserine => L-Homocysteine. O-Acetyl-L-homoserine + Thiosulfate + Thioredoxin + H+ <=> L-Homocysteine + Sulfite + Thioredoxin disulfide + Acetate (R02026). Catalysed by O-acetylhomoserine (thiol)-lyase: WT74_22430.
  2-Oxobutanoate <=> (S)-2-Aminobutanoate. (S)-2-Aminobutanoate + 2-Oxoglutarate <=> 2-Oxobutanoate + L-Glutamate (R10991, EC 2.6.1.42). Catalysed by branched-chain amino acid aminotransferase: WT74_13970.
  (S)-2-Aminobutanoate => gamma-L-Glutamyl-L-2-aminobutyrate. ATP + L-Glutamate + (S)-2-Aminobutanoate <=> ADP + Orthophosphate + gamma-L-Glutamyl-L-2-aminobutyrate (R10993, EC 6.3.2.2). Catalysed by glutamate---cysteine ligase: WT74_15160, WT74_16615.
  O-Succinyl-L-homoserine => L-Homocysteine. O-Succinyl-L-homoserine + Hydrogen sulfide <=> L-Homocysteine + Succinate (R01288, EC 2.5.1.-). Catalysed by O-succinylhomoserine sulfhydrylase: WT74_24275.
  L-Cysteine <=> Pyruvate. L-Cysteine + H2O <=> Hydrogen sulfide + Pyruvate + Ammonia (R00782, EC 4.4.1.13). Catalysed by cysteine-S-conjugate beta-lyase: WT74_09345.
  Mercaptopyruvate => Pyruvate. Mercaptopyruvate + Thioredoxin <=> Hydrogen sulfide + Pyruvate + Thioredoxin disulfide (R03105, EC 2.8.1.2). Catalysed by thiosulfate/3-mercaptopyruvate sulfurtransferase: WT74_23715.
  L-Cysteine <=> D-Cysteine (R00903, EC 5.1.1.10). Catalysed by amino-acid racemase: WT74_11195.
  L-Cystine => Thiocysteine. L-Cystine + H2O <=> Pyruvate + Ammonia + Thiocysteine (R02408, EC 4.4.1.13). Catalysed by cysteine-S-conjugate beta-lyase: WT74_09345.
  L-Serine => Dehydroalanine. L-Serine <=> Dehydroalanine + H2O (R00590, EC 4.3.1.17). Catalysed by L-serine dehydratase: WT74_00840, WT74_30770; L-serine/L-threonine ammonia-lyase: WT74_06480.
  O-Phospho-L-serine <=> 3-Phosphonooxypyruvate. O-Phospho-L-serine + 2-Oxoglutarate <=> 3-Phosphonooxypyruvate + L-Glutamate (R04173, EC 2.6.1.52). Catalysed by phosphoserine aminotransferase: WT74_05200.
  3-Phosphonooxypyruvate <=> 3-Phospho-D-glycerate. 3-Phospho-D-glycerate + NAD+ <=> 3-Phosphonooxypyruvate + NADH + H+ (R01513, EC 1.1.1.95). Catalysed by D-3-phosphoglycerate dehydrogenase / 2-oxoglutarate reductase: WT74_16515.
  O-Phospho-L-serine => L-Cysteine. O-Phospho-L-serine + Hydrogen sulfide <=> L-Cysteine + Orthophosphate (R07274, EC 2.5.1.47). Catalysed by cysteine synthase: WT74_09030, WT74_21570.
  1-Aminocyclopropane-1-carboxylate => 2-Oxobutanoate. 1-Aminocyclopropane-1-carboxylate + H2O <=> 2-Oxobutanoate + Ammonia (R00997, EC 3.5.99.7). Catalysed by 1-aminocyclopropane-1-carboxylate deaminase: WT74_21385.
  O-Acetyl-L-serine => S-Sulfo-L-cysteine. O-Acetyl-L-serine + Thiosulfate <=> S-Sulfo-L-cysteine + Acetate (R03132, EC 2.5.1.144). Catalysed by S-sulfo-L-cysteine synthase (O-acetyl-L-serine-dependent): WT74_05265.
  L-Methionine S-oxide => L-Methionine. L-Methionine + Thioredoxin disulfide + H2O <=> L-Methionine S-oxide + Thioredoxin (R02025, EC 1.8.4.14). Catalysed by L-methionine (R)-S-oxide reductase: WT74_05775.
  (2R)-3-Sulfolactate <=> 3-Sulfopyruvate. (2R)-3-Sulfolactate + NAD+ <=> 3-Sulfopyruvate + NADH + H+ (R07136, EC 1.1.1.37). Catalysed by malate dehydrogenase: WT74_23990.

## Modules complete in this genome
  Cysteine biosynthesis, serine => cysteine (M00021)
